Biosynthesis of unsaturated fatty acids in Erythrobacter mangrovi
Subsystem of 2739433.3 (emmamglass/ProbioticsAndWomensHealth), a genome-scale metabolic model of Erythrobacter mangrovi. It holds 3 reactions and 11 genes.
The model file names no subsystems; reactions are grouped by the subsystem or pathway that their identifiers have in BiGG, VMH, KEGG or MetaCyc, so a group may be only a fragment of its pathway.
The model names genes by KEGG entries, such as dpt:Deipr_2219. These are probably homologs, not this organism's own genes.

reaction | equation | compartment | EC | gene rule | PMID
rxn07573 | 3-Oxostearoyl-CoA + NADPH + H+ <-> 3-Hydroxystearoyl-CoA + NADP | cytosol | 1.1.1.- | dpt:Deipr_2219 or emv:HQR01_10655 or emv:HQR01_14540 or emv:HQR01_10435 or geh:HYN69_19925 or lpil:LIP_1222 or pacr:FXN63_08000 or lpil:LIP_1617 or emv:HQR01_10705 or tti:THITH_04725 | -
rxn07740 | (2E,6Z,9Z,12Z,15Z,18Z)-Tetracosahexa-2,6,9,12,15,18-enoyl-CoA + FADH2 -> (6Z,9Z,12Z,15Z,18Z)-Tetracosapentaenoyl-CoA + FAD | cytosol | 1.3.3.6 | cdo:CDOO_09020 | -
rxn07724 | (2E,6Z,9Z,12Z,15Z,18Z,21Z)-Tetracosahepta-2,6,9,12,15,18,21-enoyl- CoA + FADH2 -> (6Z,9Z,12Z,15Z,18Z,21Z)-Tetracosahexaenoyl-CoA + FAD | cytosol | 1.3.3.6 | cdo:CDOO_09020 | -

Genes: dpt:Deipr_2219, emv:HQR01_10655, emv:HQR01_14540, emv:HQR01_10435, geh:HYN69_19925, lpil:LIP_1222, pacr:FXN63_08000, lpil:LIP_1617, emv:HQR01_10705, tti:THITH_04725, cdo:CDOO_09020